Cysteine and methionine metabolism - Paenibacillus graminis
KEGG pathway pgm00270
Organism: Paenibacillus graminis (Prokaryotes > Bacteria > Bacilli > Paenibacillus)
Projected from a reference pathway through KEGG orthologs, so not all of it need apply to this organism.
Class: Metabolism > Amino acid metabolism

Methionine biosynthesis, aspartate => homoserine => methionine (module M00017, complete in this genome)
Step 1: L-Aspartate => 4-Phospho-L-aspartate. ATP + L-Aspartate <=> ADP + 4-Phospho-L-aspartate (R00480, EC 2.7.2.4). Catalysed by aspartate kinase: PGRAT_18330, PGRAT_21850.
Step 2: 4-Phospho-L-aspartate => L-Aspartate 4-semialdehyde. L-Aspartate 4-semialdehyde + Orthophosphate + NADP+ <=> 4-Phospho-L-aspartate + NADPH + H+ (R02291, EC 1.2.1.11). Catalysed by aspartate-semialdehyde dehydrogenase: PGRAT_13970.
Step 3: L-Aspartate 4-semialdehyde <=> L-Homoserine. L-Homoserine + NAD+ <=> L-Aspartate 4-semialdehyde + NADH + H+ (R01773, EC 1.1.1.3). Catalysed by homoserine dehydrogenase: PGRAT_25655. Alternatively: L-Homoserine + NADP+ <=> L-Aspartate 4-semialdehyde + NADPH + H+ (R01775, EC 1.1.1.3). Catalysed by homoserine dehydrogenase: PGRAT_25655.
Step 4: L-Homoserine <=> O-Succinyl-L-homoserine. Succinyl-CoA + L-Homoserine <=> CoA + O-Succinyl-L-homoserine (R01777, EC 2.3.1.46). Catalysed by homoserine O-succinyltransferase/O-acetyltransferase: PGRAT_09910.
Step 5: O-Succinyl-L-homoserine => L-Cystathionine. O-Succinyl-L-homoserine + L-Cysteine <=> L-Cystathionine + Succinate (R03260, EC 2.5.1.48). Catalysed by cystathionine gamma-synthase: PGRAT_09915.
Step 6: From the product of step 3: L-Homoserine => O-Phospho-L-homoserine. ATP + L-Homoserine <=> ADP + O-Phospho-L-homoserine (R01771, EC 2.7.1.39). Catalysed by homoserine kinase: PGRAT_25650.
Step 7: O-Phospho-L-homoserine => L-Cystathionine. Reaction R13363. No gene is listed for this step.
Step 8: L-Cystathionine => L-Homocysteine. L-Cystathionine + H2O <=> L-Homocysteine + Ammonia + Pyruvate (R01286, EC 4.4.1.13). Catalysed by cysteine-S-conjugate beta-lyase: PGRAT_11515, PGRAT_12290.
Step 9: L-Homocysteine => L-Methionine. 5-Methyltetrahydrofolate + L-Homocysteine <=> Tetrahydrofolate + L-Methionine (R00946, EC 2.1.1.13). Catalysed by 5-methyltetrahydrofolate--homocysteine methyltransferase: PGRAT_17410; methionine synthase / methylenetetrahydrofolate reductase (NADH): PGRAT_13475. Alternatively: 5-Methyltetrahydropteroyltri-L-glutamate + L-Homocysteine <=> Tetrahydropteroyltri-L-glutamate + L-Methionine (R04405, EC 2.1.1.14). Catalysed by 5-methyltetrahydropteroyltriglutamate--homocysteine methyltransferase: PGRAT_22110.

Cysteine biosynthesis, serine => cysteine (module M00021, complete in this genome)
Step 1: L-Serine <=> O-Acetyl-L-serine. L-Serine + Acetyl-CoA <=> O-Acetyl-L-serine + CoA (R00586, EC 2.3.1.30). Catalysed by serine O-acetyltransferase: PGRAT_29455.
Step 2: O-Acetyl-L-serine + Hydrogen sulfide => L-Cysteine. O-Acetyl-L-serine + Hydrogen sulfide <=> L-Cysteine + Acetate (R00897, EC 2.5.1.47). Catalysed by cysteine synthase: PGRAT_00325, PGRAT_12790, PGRAT_14470.

Methionine degradation (module M00035, partly present)
Step 1: L-Methionine => S-Adenosyl-L-methionine. Orthophosphate + Diphosphate + S-Adenosyl-L-methionine <=> ATP + L-Methionine + H2O (R00177, EC 2.5.1.6). Catalysed by S-adenosylmethionine synthetase: PGRAT_30040.
Step 2: S-Adenosyl-L-methionine => S-Adenosyl-L-homocysteine. S-Adenosyl-L-methionine + DNA cytosine <=> S-Adenosyl-L-homocysteine + 5-Methylcytosine in DNA (R04858, EC 2.1.1.37). Catalysed by DNA (cytosine-5)-methyltransferase 1: PGRAT_18985.
Step 3: S-Adenosyl-L-homocysteine => L-Homocysteine. S-Adenosyl-L-homocysteine + H2O <=> Adenosine + L-Homocysteine (R00192, EC 3.13.2.1). Catalysed by adenosylhomocysteinase: PGRAT_24610.
Step 4: L-Serine + L-Homocysteine => L-Cystathionine. Reaction R01290. No gene is listed for this step.

Cysteine biosynthesis, methionine => cysteine (module M00609, partly present)
Step 1: L-Methionine => S-Adenosyl-L-methionine. Reaction R00177 (PGRAT_30040), as in step 1 of module M00035.
Step 2: S-Adenosyl-L-methionine => S-Adenosyl-L-homocysteine. Reaction R10404. No gene is listed for this step.
Step 3: S-Adenosyl-L-homocysteine => S-Ribosyl-L-homocysteine. S-Adenosyl-L-homocysteine + H2O <=> S-Ribosyl-L-homocysteine + Adenine (R00194, EC 3.2.2.9). Catalysed by adenosylhomocysteine nucleosidase: PGRAT_07090, PGRAT_13305.
Step 4: S-Ribosyl-L-homocysteine => L-Homocysteine. S-Ribosyl-L-homocysteine <=> (S)-4,5-Dihydroxypentane-2,3-dione + L-Homocysteine (R01291, EC 4.4.1.21). Catalysed by S-ribosylhomocysteine lyase: PGRAT_07060.
Step 5: L-Homocysteine => L-Cystathionine. Reaction R10305. No gene is listed for this step.
Step 6: L-Cystathionine <=> L-Cysteine. Reaction R01001. No gene is listed for this step.

Further reactions
S-Adenosylmethioninamine => 5'-Methylthioadenosine. S-Adenosylmethioninamine + Putrescine <=> 5'-Methylthioadenosine + Spermidine (R01920, EC 2.5.1.16). Catalysed by spermidine synthase: PGRAT_04895.
5'-Methylthioadenosine => 5-Methylthio-D-ribose. 5'-Methylthioadenosine + H2O <=> Adenine + 5-Methylthio-D-ribose (R01401, EC 3.2.2.9). Catalysed by adenosylhomocysteine nucleosidase: PGRAT_07090, PGRAT_13305.
5'-Methylthioadenosine => S-Methyl-5-thio-D-ribose 1-phosphate. 5'-Methylthioadenosine + Orthophosphate <=> Adenine + S-Methyl-5-thio-D-ribose 1-phosphate (R01402, EC 2.4.2.28). Catalysed by purine-nucleoside/S-methyl-5'-thioadenosine phosphorylase / adenosine deaminase: PGRAT_24500.
4-Methylthio-2-oxobutanoic acid <=> L-Methionine. L-Glutamine + 4-Methylthio-2-oxobutanoic acid <=> 2-Oxoglutaramate + L-Methionine (R12507, EC 2.6.1.117). Catalysed by L-glutamine---4-(methylsulfanyl)-2-oxobutanoate aminotransferase: PGRAT_03175, PGRAT_07070.
L-Methionine => Methanethiol. L-Methionine + H2O <=> Methanethiol + Ammonia + 2-Oxobutanoate (R00654, EC 4.4.1.11). Catalysed by methionine-gamma-lyase: PGRAT_19635.
Methanethiol => L-Methionine. O-Acetyl-L-homoserine + Methanethiol <=> L-Methionine + Acetate (R00651, EC 2.5.1.49). Catalysed by O-acetylhomoserine (thiol)-lyase: PGRAT_28485.
5'-Methylthioadenosine => 5'-S-Methyl-5'-thioinosine. 5'-Methylthioadenosine + H2O <=> 5'-S-Methyl-5'-thioinosine + Ammonia (R09660, EC 3.5.4.31). Catalysed by 5-methylthioadenosine/S-adenosylhomocysteine deaminase: PGRAT_20650, PGRAT_26685.
S-Inosyl-L-homocysteine => S-Adenosyl-L-homocysteine. S-Adenosyl-L-homocysteine + H2O <=> S-Inosyl-L-homocysteine + Ammonia (R00193, EC 3.5.4.28). Catalysed by 5-methylthioadenosine/S-adenosylhomocysteine deaminase: PGRAT_20650, PGRAT_26685.
L-Homoserine => O-Acetyl-L-homoserine. Acetyl-CoA + L-Homoserine <=> CoA + O-Acetyl-L-homoserine (R01776, EC 2.3.1.31). Catalysed by homoserine O-succinyltransferase/O-acetyltransferase: PGRAT_09910.
O-Acetyl-L-homoserine => L-Homocysteine. O-Acetyl-L-homoserine + Hydrogen sulfide <=> L-Homocysteine + Acetate (R01287, EC 2.5.1.49). Catalysed by O-acetylhomoserine (thiol)-lyase: PGRAT_28485.
O-Acetyl-L-homoserine => L-Homocysteine. O-Acetyl-L-homoserine + Thiosulfate + Thioredoxin + H+ <=> L-Homocysteine + Sulfite + Thioredoxin disulfide + Acetate (R02026). Catalysed by cystathionine gamma-synthase: PGRAT_09915; O-acetylhomoserine (thiol)-lyase: PGRAT_28485.
O-Acetyl-L-homoserine => L-Cystathionine. O-Acetyl-L-homoserine + L-Cysteine <=> L-Cystathionine + Acetate (R03217, EC 2.5.1.48). Catalysed by cystathionine gamma-synthase: PGRAT_09915.
O-Succinyl-L-homoserine => 2-Oxobutanoate. O-Succinyl-L-homoserine + H2O <=> 2-Oxobutanoate + Succinate + Ammonia (R00999, EC 2.5.1.48). Catalysed by cystathionine gamma-synthase: PGRAT_09915.
2-Oxobutanoate <=> (S)-2-Aminobutanoate. (S)-2-Aminobutanoate + 2-Oxoglutarate <=> 2-Oxobutanoate + L-Glutamate (R10991, EC 2.6.1.42). Catalysed by branched-chain amino acid aminotransferase: PGRAT_25640.
2-Oxobutanoate <=> (S)-2-Aminobutanoate. L-Alanine + 2-Oxobutanoate <=> Pyruvate + (S)-2-Aminobutanoate (R10992, EC 2.6.1.44). Catalysed by alanine-glyoxylate transaminase / (R)-3-amino-2-methylpropionate-pyruvate transaminase: PGRAT_02845.
O-Succinyl-L-homoserine => L-Homocysteine. O-Succinyl-L-homoserine + Hydrogen sulfide <=> L-Homocysteine + Succinate (R01288, EC 2.5.1.48). Catalysed by cystathionine gamma-synthase: PGRAT_09915.
L-Cysteine <=> Pyruvate. L-Cysteine + H2O <=> Hydrogen sulfide + Pyruvate + Ammonia (R00782, EC 4.4.1.13). Catalysed by cysteine-S-conjugate beta-lyase: PGRAT_11515, PGRAT_12290.
Mercaptopyruvate => 3-Mercaptolactate. 3-Mercaptolactate + NAD+ <=> Mercaptopyruvate + NADH + H+ (R03104, EC 1.1.1.27). Catalysed by L-lactate dehydrogenase: ldh (PGRAT_02495), PGRAT_16950.
Mercaptopyruvate => Pyruvate. Mercaptopyruvate + Thioredoxin <=> Hydrogen sulfide + Pyruvate + Thioredoxin disulfide (R03105, EC 2.8.1.2). Catalysed by thiosulfate/3-mercaptopyruvate sulfurtransferase: PGRAT_14390.
L-Cystine => Thiocysteine. L-Cystine + H2O <=> Pyruvate + Ammonia + Thiocysteine (R02408, EC 4.4.1.13). Catalysed by cysteine-S-conjugate beta-lyase: PGRAT_11515, PGRAT_12290.
L-Serine => Dehydroalanine. L-Serine <=> Dehydroalanine + H2O (R00590, EC 4.3.1.17). Catalysed by L-serine dehydratase: PGRAT_02580, PGRAT_02585, PGRAT_14865.
O-Phospho-L-serine <=> 3-Phosphonooxypyruvate. O-Phospho-L-serine + 2-Oxoglutarate <=> 3-Phosphonooxypyruvate + L-Glutamate (R04173, EC 2.6.1.52). Catalysed by phosphoserine aminotransferase: PGRAT_10020.
3-Phosphonooxypyruvate <=> 3-Phospho-D-glycerate. 3-Phospho-D-glycerate + NAD+ <=> 3-Phosphonooxypyruvate + NADH + H+ (R01513, EC 1.1.1.95). Catalysed by D-3-phosphoglycerate dehydrogenase / 2-oxoglutarate reductase: PGRAT_21035.
O-Phospho-L-serine => L-Cysteine. O-Phospho-L-serine + Hydrogen sulfide <=> L-Cysteine + Orthophosphate (R07274, EC 2.5.1.47). Catalysed by cysteine synthase: PGRAT_00325, PGRAT_12790, PGRAT_14470.
L-Methionine S-oxide => L-Methionine. L-Methionine + Thioredoxin disulfide + H2O <=> L-Methionine S-oxide + Thioredoxin (R02025, EC 1.8.4.14). Catalysed by L-methionine (R)-S-oxide reductase: PGRAT_03305.
(2R)-3-Sulfolactate <=> 3-Sulfopyruvate. (2R)-3-Sulfolactate + NAD+ <=> 3-Sulfopyruvate + NADH + H+ (R07136, EC 1.1.1.37). Catalysed by malate dehydrogenase: PGRAT_10825.

Modules complete in this genome
Cysteine biosynthesis, serine => cysteine (M00021)
Methionine biosynthesis, aspartate => homoserine => methionine (M00017)
